Folate biosynthesis in unclassified Lachnospiraceae (metagenomic species pangenome msp_0887)
Subsystem of Gut microbiome atlas model msp_0887, a genome-scale metabolic model of unclassified Lachnospiraceae (metagenomic species pangenome msp_0887). It holds 4 reactions.
The model file names no subsystems; reactions are grouped by the subsystem or pathway that their identifiers have in BiGG, VMH, KEGG or MetaCyc, so a group may be only a fragment of its pathway.

1. Tetrahydrofolate:L-glutamate gamma-ligase (ADP-forming) (rxn00689), EC 6.3.2.17
   ATP + L-Glutamate + Tetrahydrofolate => ADP + Phosphate + H+ + THF-L-glutamate  (cytosol)

2. 7,8-dihydropteroate:L-glutamate ligase (ADP-forming) (rxn01603), EC 6.3.2.12, 6.3.2.17
   ATP + L-Glutamate + Dihydropteroate => ADP + Phosphate + H+ + Dihydrofolate  (cytosol)

3. 2-Amino-4-hydroxy-6-(erythro-1,2,3-trihydroxypropyl) (rxn02986), EC 4.2.3.12
   7,8-Dihydroneopterin 3'-triphosphate <=> H+ + Triphosphate + 6-Pyruvoyltetrahydropterin  (cytosol)

4. 2-Amino-4-hydroxy-6-(erythro-1,2,3-trihydroxypropyl) (rxn03167), EC 3.1.3.1
   3 H2O + 7,8-Dihydroneopterin 3'-triphosphate => 3 Phosphate + 3 H+ + Dihydroneopterin  (cytosol)